Lipid metabolism > glycerolipid biosynthesis > phosphatidylethanolamine > mitochondrial phosphatidylserine decarboxylation pathway > phosphatidylserine-transfer-dependent route
Oryza sativa ssp. indica, MapMan bin assignment (PLAZA 5.0)

Identifier: 5.2.4.3.1
Parent bin: Lipid metabolism > glycerolipid biosynthesis > phosphatidylethanolamine > mitochondrial phosphatidylserine decarboxylation pathway
Child terms with annotated genes: Lipid metabolism > glycerolipid biosynthesis > phosphatidylethanolamine > mitochondrial phosphatidylserine decarboxylation pathway > phosphatidylserine-transfer-dependent route > UPS2-Mdm35 phospholipid transfer complex (3)

Lipid metabolism > glycerolipid biosynthesis > phosphatidylethanolamine > mitochondrial phosphatidylserine decarboxylation pathway > phosphatidylserine-transfer-dependent route > UPS2-Mdm35 phospholipid transfer complex (3):
OsR498G0917247600.01 OsR498G0204657800.01 OsR498G0917716900.01
